Benzoate degradation in unclassified Opitutae (metagenomic species pangenome msp_0672)
Subsystem of Gut microbiome atlas model msp_0672, a genome-scale metabolic model of unclassified Opitutae (metagenomic species pangenome msp_0672). It holds 5 reactions.
The model file names no subsystems; reactions are grouped by the subsystem or pathway that their identifiers have in BiGG, VMH, KEGG or MetaCyc, so a group may be only a fragment of its pathway.

- 4-Carboxy-4-hydroxy-2-oxoadipate -> Pyruvate + Oxaloacetate in the cytosol. 4-Hydroxy-4-carboxymethyl-2-oxoglutarate pyruvate-lyase (EC 4.1.3.17), no gene assigned.
- 2 Pyruvate -> Parapyruvate in the cytosol. 4-Hydroxy-4-methyl-2-oxoglutarate pyruvate-lyase (EC 4.1.3.17), no gene assigned.
- NADPH + O2 + 2 H+ + 4-Hydroxybenzoate -> H2O + NADP + CO2 + Quinol in the cytosol. 4-hydroxybenzoate,NADPH:oxygen oxidoreductase (1-hydroxylating, (EC 1.14.13.64), no gene assigned.
- H+ + Glutaconyl-1-CoA -> CO2 + Crotonyl-CoA in the cytosol. Glutaconyl-1-CoA carboxy-lyase (EC 4.1.1.70), no gene assigned.
- H+ + 4-Carboxymuconolactone <-> CO2 + 3-oxoadipate-enol-lactone in the cytosol. 4-Carboxymuconolactone carboxy-lyase (EC 4.1.1.44), no gene assigned.